Pathway: Peroxisome - Malaciobacter marinus
KEGG pathway amar04146
Organism: Malaciobacter marinus (Prokaryotes > Bacteria > Campylobacterota > Malaciobacter)
Genes are placed on KEGG's reference pathway by orthology. The organism may not use every step.
Class: Cellular Processes > Transport and catabolism

Genes
* icd (AMRN_1617): isocitrate dehydrogenase, monomeric [K00031; EC 1.1.1.42]
* katA (AMRN_0493): catalase [K03781; EC 1.11.1.6]
* sodB (AMRN_1699): superoxide dismutase (Fe) [K04564; EC 1.15.1.1]
